Tetrahydrofolate interconversion in Flavobacterium magnum

Class: One-carbon metabolism. Proteins placed by automatic annotation (unreviewed entries).

Member: glycine hydroxymethyltransferase (EC 2.1.2.1). Genes: glyA (HYN48_08385, A0A2S0REB0)
  (6R)-5,10-methylene-5,6,7,8-tetrahydrofolate + glycine + H2O = (6S)-5,6,7,8-tetrahydrofolate + L-serine [RHEA:15481]
Member: methylenetetrahydrofolate reductase (NADH) (EC 1.5.1.54); methylenetetrahydrofolate reductase [NAD(P)H] (EC 1.5.1.20). Genes: metF (HYN48_05815, A0A2S0REH0)
  (6S)-5-methyl-5,6,7,8-tetrahydrofolate + NAD(+) = (6R)-5,10-methylene-5,6,7,8-tetrahydrofolate + NADH + H(+) [RHEA:19821]
Member: methylenetetrahydrofolate dehydrogenase (NADP(+)) (EC 1.5.1.5); methenyltetrahydrofolate cyclohydrolase (EC 3.5.4.9). Genes: folD (HYN48_07065, A0A2S0RIR7)
  (6R)-5,10-methylene-5,6,7,8-tetrahydrofolate + NADP(+) = (6R)-5,10-methenyltetrahydrofolate + NADPH [RHEA:22812]
  (6R)-5,10-methenyltetrahydrofolate + H2O = (6R)-10-formyltetrahydrofolate + H(+) [RHEA:23700]
